oxalate degradation II in Roseitalea porphyridii
Subsystem of Roseitalea-porphyridii (paromita98/RECONSTRUCTION-OF-GENOME-SCALE-METABOLIC-MODEL), a genome-scale metabolic model of Roseitalea porphyridii. It holds 3 reactions and 2 genes.

1. Succinyl-CoA:oxalate CoA-transferase (rxn01136_c0), EC 2.8.3.2
   H+ + Oxalate + Succinyl-CoA <=> Succinate + Oxalyl-CoA  (cytosol)
   Genes: NZ_CP036532_1_1037441_1036251 or NZ_CP036532_1_3237983_3236841
   KEGG R01559; MetaNetX MNXR107052

2. oxalyl-CoA carboxy-lyase (formyl-CoA-forming) (rxn01395_c0), EC 4.1.1.8
   H+ + Oxalyl-CoA => CO2 + Formyl-CoA  (cytosol)
   KEGG R01908; MetaNetX MNXR102239

3. formyl-CoA:oxalate CoA-transferase (rxn05044_c0), EC 2.8.3.16
   Oxalate + Formyl-CoA <=> Formate + Oxalyl-CoA  (cytosol)
   KEGG R07290; MetaNetX MNXR99616

Genes: NZ_CP036532_1_1037441_1036251, NZ_CP036532_1_3237983_3236841